# Starch and sucrose metabolism - Nostoc sphaeroides
KEGG pathway nsh00500
Organism: Nostoc sphaeroides (Prokaryotes > Bacteria > Cyanobacteriota > Nostoc)
Genes are placed on KEGG's reference pathway by orthology. The organism may not use every step.
Class: Metabolism > Carbohydrate metabolism

## Glycogen biosynthesis, glucose-1P => glycogen/starch (module M00854, complete in this genome)
Step 1: D-Glucose 1-phosphate => UDP-glucose. UTP + D-Glucose 1-phosphate <=> Diphosphate + UDP-glucose (R00289, EC 2.7.7.9). Catalysed by UTP--glucose-1-phosphate uridylyltransferase: GXM_00656.
Step 2: UDP-glucose => Amylose. Reaction R00292. No gene is listed for this step.
Step 3: From the substrate of step 1: D-Glucose 1-phosphate => ADP-glucose. ATP + D-Glucose 1-phosphate <=> Diphosphate + ADP-glucose (R00948, EC 2.7.7.27). Catalysed by glucose-1-phosphate adenylyltransferase: GXM_00144.
Step 4: ADP-glucose => Amylose. ADP-glucose + Amylose <=> ADP + Amylose (R02421, EC 2.4.1.21). Catalysed by starch synthase: GXM_02946.
Step 5: Amylose <=> Starch (R02110, EC 2.4.1.18). Catalysed by 1,4-alpha-glucan branching enzyme: GXM_00262, GXM_02498, GXM_04390; 1,4-alpha-glucan branching enzyme: GXM_05614.

## Trehalose biosynthesis, D-glucose-1P => trehalose (module M00565, partly present)
Step 1: D-Glucose 1-phosphate => ADP-glucose. Reaction R00948 (GXM_00144), as in step 3 of module M00854.
Step 2: ADP-glucose => Amylose. Reaction R02421 (GXM_02946), as in step 4 of module M00854.
Step 3: Amylose => Starch. Reaction R02110 (GXM_00262, GXM_02498, GXM_04390, GXM_05614), as in step 5 of module M00854.
Step 4: Starch => Maltodextrin. Reaction R11261. No gene is listed for this step.
Step 5: Maltodextrin <=> 1-alpha-D-[(1->4)-alpha-D-Glucosyl](n-1)-alpha-D-glucopyranoside (R01824, EC 5.4.99.15). Catalysed by (1->4)-alpha-D-glucan 1-alpha-D-glucosylmutase: GXM_06973.
Step 6: 1-alpha-D-[(1->4)-alpha-D-Glucosyl](n-1)-alpha-D-glucopyranoside => alpha,alpha-Trehalose. 1-alpha-D-[(1->4)-alpha-D-Glucosyl](n-1)-alpha-D-glucopyranoside + H2O <=> alpha,alpha-Trehalose + Maltodextrin (R11256, EC 3.2.1.141). Catalysed by maltooligosyltrehalose trehalohydrolase: GXM_06972.

## Glycogen degradation, glycogen => glucose-6P (module M00855, partly present)
Step 1: Starch => D-Glucose 1-phosphate. Starch + Orthophosphate <=> Amylose + D-Glucose 1-phosphate (R02111, EC 2.4.1.1). Catalysed by glycogen phosphorylase: GXM_01102; 4-alpha-glucanotransferase: GXM_03836.
Step 2: D-Glucose 1-phosphate <=> D-Glucose 6-phosphate (R08639, EC 5.4.2.2). Catalysed by phosphoglucomutase: GXM_08046.

## Further reactions
  D-Glucose 1-phosphate => CDP-glucose. CTP + D-Glucose 1-phosphate <=> Diphosphate + CDP-glucose (R00956, EC 2.7.7.33). Catalysed by glucose-1-phosphate cytidylyltransferase: GXM_05292.
  D-Glucose => D-Glucose 6-phosphate. ATP + D-Glucose <=> ADP + D-Glucose 6-phosphate (R00299, EC 2.7.1.2). Catalysed by glucokinase: GXM_02538; glucokinase: GXM_00944, GXM_00609.
  alpha,alpha-Trehalose => D-Glucose. alpha,alpha-Trehalose + H2O <=> 2 D-Glucose (R00010, EC 3.2.1.28). Catalysed by alpha,alpha-trehalase: GXM_06974.
  D-Glucose 6-phosphate <=> D-Fructose 6-phosphate (R00771, EC 5.3.1.9). Catalysed by glucose-6-phosphate isomerase: GXM_03124.
  Cellulose => Cellodextrin. Cellulose + H2O <=> Cellulose + Cellodextrin (R11307, EC 3.2.1.4). Catalysed by endoglucanase: GXM_04936.
  Cellodextrin <=> Cellobiose (R11308, EC 3.2.1.4). Catalysed by endoglucanase: GXM_04936.
  Starch <=> Dextrin + Maltose (R02112, EC 3.2.1.133). Catalysed by cyclomaltodextrinase / maltogenic alpha-amylase / neopullulanase: GXM_00135.
  Maltose => D-Glucose. Maltose + H2O <=> 2 D-Glucose (R00028, EC 3.2.1.20). Catalysed by alpha-glucosidase: GXM_00275.
  Maltose => D-Glucose + Amylose. Amylose + n D-Glucose <=> n Maltose (R05196, EC 2.4.1.25). Catalysed by 4-alpha-glucanotransferase: GXM_03836.
  Starch <=> Cyclomaltodextrin (R11260, EC 2.4.1.19). Catalysed by cyclomaltodextrin glucanotransferase: GXM_04380.
  Cyclomaltodextrin => Maltodextrin. Cyclomaltodextrin + H2O <=> Maltodextrin (R03122, EC 3.2.1.54). Catalysed by cyclomaltodextrinase / maltogenic alpha-amylase / neopullulanase: GXM_00135.
  Maltodextrin => Maltose. Maltodextrin + H2O <=> Maltose (R11262, EC 3.2.1.133). Catalysed by cyclomaltodextrinase / maltogenic alpha-amylase / neopullulanase: GXM_00135.
  UDP-glucose => Sucrose 6'-phosphate. UDP-glucose + D-Fructose 6-phosphate <=> UDP + Sucrose 6'-phosphate (R00766, EC 2.4.1.14). Catalysed by sucrose-phosphate synthase: GXM_05878.
  Sucrose 6'-phosphate => Sucrose. Sucrose 6'-phosphate + H2O <=> Sucrose + Orthophosphate (R00805, EC 3.1.3.24). Catalysed by sucrose-6-phosphatase: GXM_02276, GXM_09606.
  Sucrose => D-Glucose + D-Fructose. Sucrose + H2O <=> D-Fructose + D-Glucose (R00801, EC 3.2.1.20). Catalysed by alpha-glucosidase: GXM_00275.
  D-Fructose => D-Fructose 6-phosphate. ATP + D-Fructose <=> ADP + D-Fructose 6-phosphate (R00760, EC 2.7.1.4). Catalysed by fructokinase: GXM_05008.
  D-Fructose + UDP-glucose => Sucrose. UDP-glucose + D-Fructose <=> UDP + Sucrose (R00806, EC 2.4.1.13). Catalysed by sucrose synthase: GXM_00252.

## Modules complete in this genome
  Glycogen biosynthesis, glucose-1P => glycogen/starch (M00854)
